One subsystem of EMBL GEMs Micromonospora inositola DSM 43819, a genome-scale metabolic model of Micromonospora inositola DSM 43819: 22 reactions and 31 genes.
The model file names no subsystems; reactions are grouped by the subsystem or pathway that their identifiers have in BiGG, VMH, KEGG or MetaCyc, so a group may be only a fragment of its pathway.

- Ethanol + NADP+ <=> Acetaldehyde + H+ + NADPH in the cytosol. Alcohol dehydrogenase (ethanol, NADP) (EC 1.1.1.1, 1.1.1.184, 1.1.1.2), encoded by WP_089015334.1.
- D-Glycerate 2-phosphate <=> H2O + Phosphoenolpyruvate in the cytosol. Enolase (EC 4.2.1.11), encoded by WP_089011153.1.
- ADP + H+ + Phosphoenolpyruvate => ATP + Pyruvate in the cytosol. Pyruvate kinase (EC 2.7.1.40), encoded by WP_089013444.1 or WP_089013913.1.
- CoA + Pyruvate + 2 Oxidized ferredoxin => Acetyl-CoA + CO2 + H+ + 2 Reduced ferredoxin in the cytosol. Pyruvate-ferredoxin oxidoreductase (EC 1.2.7.1, 1.2.7.11), no gene assigned.
- ATP + H2O + Pyruvate => AMP + 2 H+ + Phosphoenolpyruvate + Phosphate in the cytosol. Phosphoenolpyruvate synthase (EC 2.7.9.2), encoded by WP_089012069.1.
- Beta D glucose 6 phosphate <=> D-Fructose 6-phosphate in the cytosol. Glucose 6 phosphate isomerase (EC 5.3.1.9), encoded by WP_089013503.1.
- ATP + D-Fructose 6-phosphate => ADP + D-Fructose 1,6-bisphosphate + H+ in the cytosol. Phosphofructokinase (EC 2.7.1.11), encoded by WP_089015992.1 or (WP_089015992.1 and WP_089016024.1).
- D-Fructose 1,6-bisphosphate <=> Dihydroxyacetone phosphate + Glyceraldehyde 3-phosphate in the cytosol. Fructose-bisphosphate aldolase (EC 4.1.2.13), encoded by WP_089011784.1.
- Dihydroxyacetone phosphate <=> Glyceraldehyde 3-phosphate in the cytosol. Triose-phosphate isomerase (EC 5.3.1.1), encoded by WP_089013497.1.
- Glyceraldehyde 3-phosphate + NAD+ + Phosphate <=> 3-Phospho-D-glyceroyl phosphate + H+ + NADH in the cytosol. Glyceraldehyde-3-phosphate dehydrogenase (EC 1.2.1.59), encoded by WP_089013495.1.
- 3-Phospho-D-glycerate + ATP <=> 3-Phospho-D-glyceroyl phosphate + ADP in the cytosol. Phosphoglycerate kinase (EC 2.7.2.3), encoded by WP_089013496.1.
- D-Fructose 1,6-bisphosphate + H2O => D-Fructose 6-phosphate + Phosphate in the cytosol. Fructose-bisphosphatase (EC 3.1.3.11), encoded by WP_089011171.1 or WP_089012392.1.
- D-Glucose 6-phosphate <=> D-Fructose 6-phosphate in the cytosol. Glucose-6-phosphate isomerase (EC 5.3.1.9), encoded by WP_089013503.1 or WP_089016088.1.
- NAD+ + Dihydrolipolprotein => H+ + NADH + Lipoylprotein in the cytosol. Glycine-cleavage complex (EC 1.8.1.4), encoded by WP_089016014.1 or (WP_089011216.1 and WP_089011731.1).
- ATP + D-Glucose => ADP + D-Glucose 6-phosphate + H+ in the cytosol. Hexokinase (D-glucose:ATP) (EC 2.7.1.2), encoded by WP_089012226.1 or WP_089013082.1 or WP_089013321.1 or WP_089015389.1.
- GTP + Oxaloacetate => CO2 + GDP + Phosphoenolpyruvate in the cytosol. PEPCK re (EC 4.1.1.32), encoded by WP_089011186.1.
- D-Glycerate 2-phosphate <=> 3-Phospho-D-glycerate in the cytosol. Phosphoglycerate mutase (EC 5.4.2.12), encoded by WP_089012322.1 or WP_089013934.1 or WP_089015257.1.
- Glycogen => Branching glycogen in the cytosol. 1,4-alpha-glucan branching enzyme (glycogen -> bglycogen) (EC 2.4.1.18), encoded by WP_089015277.1.
- Branching glycogen => Glycogen in the cytosol. Glycogen debranching enzyme (bglycogen -> glycogen) (EC 2.4.1.18), encoded by WP_089014839.1.
- Glycogen + Phosphate => D-Glucose 1-phosphate in the cytosol. Glycogen phosphorylase, encoded by WP_089013592.1 or WP_089015277.1.
- ATP + D-Glucose 1-phosphate + H+ => ADPglucose + Diphosphate in the cytosol. Glucose-1-phosphate adenylyltransferase (EC 2.7.7.27), encoded by WP_089011321.1 or WP_089015274.1.
- ADPglucose => ADP + Glycogen + H+ in the cytosol. Glycogen synthase (ADPGlc) (EC 2.4.1.21), no gene assigned.

Genes: WP_089015334.1, WP_089011153.1, WP_089011784.1, WP_089011171.1, WP_089012392.1, WP_089013503.1, WP_089013495.1, WP_089016014.1, WP_089011216.1, WP_089011731.1, WP_089015277.1, WP_089013592.1, WP_089014839.1, WP_089011321.1, WP_089015274.1, WP_089012226.1, WP_089013082.1, WP_089013321.1, WP_089015389.1, WP_089011186.1, WP_089015992.1, WP_089016024.1, WP_089016088.1, WP_089013496.1, WP_089012322.1, WP_089013934.1, WP_089015257.1, WP_089012069.1, WP_089013444.1, WP_089013913.1, WP_089013497.1

Subsystem: Glycolysis / Gluconeogenesis